Pathway: Novobiocin biosynthesis - Crateriforma spongiae
KEGG pathway cspn00401
Organism: Crateriforma spongiae (Prokaryotes > Bacteria > Planctomycetota > Crateriforma)
The steps and any description are KEGG's general ones. This genome's genes are matched to them by orthology.
Only part of this genome's gene assignments is listed here.
Class: Metabolism > Biosynthesis of other secondary metabolites

Reactions:
- L-Tyrosine <=> 3-(4-Hydroxyphenyl)pyruvate. L-Tyrosine + 2-Oxoglutarate <=> 3-(4-Hydroxyphenyl)pyruvate + L-Glutamate (R00734, EC 2.6.1.9). Catalysed by histidinol-phosphate aminotransferase: hisC (ACLV6H_12375).
